Isopentenyl diphosphate biosynthesis via DXP pathway in Devosia aurantiaca

Class: Isoprenoid biosynthesis. Proteins placed by automatic annotation (unreviewed entries).

Sub-pathway: isopentenyl diphosphate from 1-deoxy-D-xylulose 5-phosphate
Step 4 of 6: 2-C-methyl-D-erythritol 2,4-cyclodiphosphate synthase (EC 4.6.1.12); 2-C-methyl-D-erythritol 4-phosphate cytidylyltransferase (EC 2.7.7.60). Genes: ispDF (G5575_08030, A0A6M1SK69)
  4-CDP-2-C-methyl-D-erythritol 2-phosphate = 2-C-methyl-D-erythritol 2,4-cyclic diphosphate + CMP [RHEA:23864]
  2-C-methyl-D-erythritol 4-phosphate + CTP + H(+) = 4-CDP-2-C-methyl-D-erythritol + diphosphate [RHEA:13429]
Step 6 of 6: 4-hydroxy-3-methylbut-2-enyl diphosphate reductase (EC 1.17.7.4). Genes: ispH (G5575_07240, A0A6M1SXD1)
  dimethylallyl diphosphate + 2 oxidized [2Fe-2S]-[ferredoxin] + H2O = (2E)-4-hydroxy-3-methylbut-2-enyl diphosphate + 2 reduced [2Fe-2S]-[ferredoxin] + 2 H(+) [RHEA:24825]
  isopentenyl diphosphate + 2 oxidized [2Fe-2S]-[ferredoxin] + H2O = (2E)-4-hydroxy-3-methylbut-2-enyl diphosphate + 2 reduced [2Fe-2S]-[ferredoxin] + 2 H(+) [RHEA:24488]
